Quorum sensing - Burkholderia territorii
KEGG pathway btei02024
Organism: Burkholderia territorii (Prokaryotes > Bacteria > Betaproteobacteria > Burkholderia)
Derived from the reference map by orthology, which does not show that the pathway is active here.
Class: Cellular Processes > Cellular community - prokaryotes

Interactions and regulation (reference wiring, genes placed by orthology)
- WS51_27975 [qseC]/WS51_28025 [qseC] activates WS51_27970 [qseB]/WS51_28020 [qseB] and WS51_21800 [kdpE] by phosphorylation.
- WS51_27970 [qseB]/WS51_28020 [qseB] induces expression of WS51_08290 [flhD]/WS51_11655 [flhD] and WS51_11660 [flhC].
- WS51_07030 [rhlI] is linked to WS51_07020 [solR] via N-Octanoyl-L-homoserine lactone.
- WS51_07020 [solR] induces expression of WS51_07030 [rhlI].
- WS51_07020 [solR] acts indirectly on WS51_08615 [zmpB], WS51_28405 [bapA]/WS51_28410 [bapA] and WS51_00635 [bcl]/WS51_00640 [bcl].
- WS51_01490 [rpfF] is linked to WS51_01485 [gmr] via cis-2-Dodecenoic acid.
- WS51_01485 [gmr] acts indirectly on WS51_08615 [zmpB], WS51_28405 [bapA]/WS51_28410 [bapA] and WS51_00635 [bcl]/WS51_00640 [bcl].
- WS51_23145 [crp] induces expression of WS51_23420 [zur].
- WS51_07020 [solR] induces expression of WS51_16245 [qsmR].
- WS51_16245 [qsmR] induces expression of WS51_11660 [flhC] and WS51_08290 [flhD]/WS51_11655 [flhD].

Genes
- WS51_17920: RNA-binding protein hfq [K03666]
- WS51_19435: RNA-binding protein hfq [K03666]
- WS51_13015: anthranilate synthase [K01657; EC 4.1.3.27]
- WS51_13010: anthranilate synthase subunit II [K01658; EC 4.1.3.27]
- WS51_07030: acyl-homoserine-lactone synthase [K13061; EC 2.3.1.184]
- WS51_08770: MFS transporter [K18100; EC 2.4.1.-]
- WS51_08760: glycosyl transferase family 1 [K18101; EC 2.4.1.-]
- WS51_08750: rhamnosyltransferase [K12990; EC 2.4.1.-]
- WS51_10470: phospho-2-dehydro-3-deoxyheptonate aldolase [K01626; EC 2.5.1.54]
- WS51_13990: phospho-2-dehydro-3-deoxyheptonate aldolase [K01626; EC 2.5.1.54]
- WS51_27975: histidine kinase [K07645; EC 2.7.13.3]
- WS51_28025: histidine kinase [K07645; EC 2.7.13.3]
- WS51_27970: two-component system response regulator [K07666]
- WS51_28020: two-component system response regulator [K07666]
- WS51_08290: hypothetical protein [K02403]
- WS51_11655: transcriptional regulator [K02403]
- WS51_11660: transcriptional regulator [K02402]
- WS51_21800: two-component system response regulator [K07667]
- WS51_01790: spermidine/putrescine ABC transporter substrate-binding protein [K02055]
- WS51_03035: spermidine/putrescine ABC transporter substrate-binding protein [K02055]
- WS51_05970: spermidine/putrescine ABC transporter substrate-binding protein [K02055]
- WS51_10110: iron ABC transporter substrate-binding protein [K02055]
- WS51_16545: ABC transporter substrate-binding protein [K02055]
- WS51_18970: ABC transporter substrate-binding protein [K02055]
- WS51_01810: ABC transporter permease [K02053]
- WS51_03045: polyamine ABC transporter permease [K02053]
- WS51_10105: ABC transporter permease [K02053]
- WS51_10120: ABC transporter permease [K02053]
- WS51_16535: ABC transporter permease [K02053]
- WS51_16540: ABC transporter permease [K02053]
- WS51_18985: ABC transporter permease [K02053]
- WS51_01815: ABC transporter permease [K02054]
- WS51_03040: polyamine ABC transporter substrate-binding protein [K02054]
- WS51_18980: ABC transporter permease [K02054]
- WS51_01820: Fe3+/spermidine/putrescine ABC transporter ATP-binding protein [K02052]
- WS51_03030: Fe3+/spermidine/putrescine ABC transporter ATP-binding protein [K02052]
- WS51_10115: ABC transporter ATP-binding protein [K02052]
- WS51_16530: ABC transporter ATP-binding protein [K02052]
- WS51_18975: spermidine/putrescine ABC transporter ATP-binding protein [K02052]
- WS51_01310: branched chain amino acid ABC transporter substrate-binding protein [K01999]
- WS51_03795: branched chain amino acid ABC transporter substrate-binding protein [K01999]
- WS51_05040: branched chain amino acid ABC transporter substrate-binding protein [K01999]
- WS51_08355: branched chain amino acid ABC transporter substrate-binding protein [K01999]
- WS51_09485: branched chain amino acid ABC transporter substrate-binding protein [K01999]
- WS51_11260: ABC transporter permease [K01999]
- WS51_11275: branched-chain amino acid ABC transporter substrate-binding protein [K01999]
- WS51_11390: branched chain amino acid ABC transporter substrate-binding protein [K01999]
- WS51_11795: branched chain amino acid ABC transporter substrate-binding protein [K01999]
- WS51_16095: branched chain amino acid ABC transporter substrate-binding protein [K01999]
- WS51_21660: ABC transporter permease [K01999]
- WS51_22655: branched-chain amino acid ABC transporter substrate-binding protein [K01999]
- WS51_29605: branched chain amino acid ABC transporter substrate-binding protein [K01999]
- WS51_08350: branched-chain amino acid transporter permease subunit LivH [K01997]
- WS51_11265: ABC transporter permease [K01997]
- WS51_11280: ABC transporter permease [K01997]
- WS51_17300: ABC transporter permease [K01997]
- WS51_22930: ABC transporter permease [K01997]
- livM (WS51_08345): branched-chain amino acid ABC transporter permease [K01998]
- WS51_11270: ABC transporter permease [K01998]
- WS51_11285: hypothetical protein [K01995]
- WS51_17305: branched-chain amino acid ABC transporter permease [K01998]
- WS51_22925: ABC transporter ATP-binding protein [K01998]
- livG (WS51_08340): ABC transporter ATP-binding protein [K01995]
- WS51_11250: ABC transporter ATP-binding protein [K01995]
- WS51_17310: ABC transporter ATP-binding protein [K01995]
- WS51_22920: ABC transporter ATP-binding protein [K01995]
- livF (WS51_08335): ABC transporter ATP-binding protein [K01996]
- WS51_11255: ABC transporter ATP-binding protein [K01996]
- WS51_11290: ABC transporter ATP-binding protein [K01996]
- WS51_17315: ABC transporter ATP-binding protein [K01996]
- WS51_22915: ABC transporter ATP-binding protein [K01996]
- WS51_07020: LuxR family transcriptional regulator [K19666]
- WS51_01490: enoyl-CoA hydratase [K13816]
- WS51_01485: RNase II stability modulator [K14051; EC 3.1.4.52]
- WS51_08615: peptidase [K20274]
- WS51_28405: hypothetical protein [K20276]
- WS51_28410: hypothetical protein [K20276]
- WS51_00635: fucose-binding lectin II [K20277]
- WS51_00640: hypothetical protein [K20277]
- WS51_13100: long-chain fatty acid--CoA ligase [K01897; EC 6.2.1.3]
- WS51_17935: long-chain fatty acid--CoA ligase [K01897; EC 6.2.1.3]
- WS51_23235: AMP-binding protein [K01897; EC 6.2.1.3]
- WS51_26430: long-chain fatty acid--CoA ligase [K01897; EC 6.2.1.3]
- WS51_23145: Crp/Fnr family transcriptional regulator [K10914]
- WS51_23420: Fur family transcriptional regulator [K09823]
- WS51_16245: IclR family transcriptional regulator [K20329]
- WS51_07050: GTP cyclohydrolase [K01497; EC 3.5.4.25]
- WS51_15010: diaminohydroxyphosphoribosylaminopyrimidine deaminase [K11752; EC 3.5.4.26, 1.1.1.193]
- WS51_30065: hemolysin secretion protein D [K18306]
- WS51_30070: acriflavine resistance protein B [K18307]
- WS51_11090: RND transporter [K18139]
- WS51_17480: RND transporter [K18139]
- WS51_17790: MarR family transcriptional regulator [K18139]
- WS51_18660: multidrug transporter [K18139]
- WS51_23460: multidrug transporter [K18139]
- WS51_27805: RND transporter [K18139]
- WS51_30075: multidrug transporter [K18139]
- WS51_30230: RND transporter [K18139]
- WS51_10320: peptide ABC transporter substrate-binding protein [K15580]
- oppB (WS51_10315): oligopeptide transporter permease [K15581]
- WS51_10310: peptide ABC transporter permease [K15582]
- oppD (WS51_10305): oligopeptide transporter ATP-binding component [K15583]
- WS51_10300: peptide ABC transporter ATP-binding protein [K10823]
- WS51_06385: ABC transporter substrate-binding protein [K02035]
- WS51_06410: ABC transporter substrate-binding protein [K02035]
- WS51_28740: ABC transporter substrate-binding protein [K02035]
- WS51_06415: peptide ABC transporter permease [K02033]
- WS51_28735: ABC transporter permease [K02033]
- WS51_06420: D-ala-D-ala transporter subunit [K02034]
- WS51_28730: DNA-directed RNA polymerase subunit alpha [K02034]
- WS51_06425: peptide ABC transporter ATP-binding protein [K02031]
- WS51_28725: ABC transporter [K02031]
- WS51_06430: ABC transporter [K02032]
- WS51_26230: insertase [K03217]
- WS51_06295: peptidase S8 [K14645; EC 3.4.21.-]
- WS51_10540: hypothetical protein [K14645; EC 3.4.21.-]
- WS51_12110: preprotein translocase subunit SecE [K03073]
- WS51_21635: preprotein translocase subunit SecG [K03075]
- secY (WS51_12280): preprotein translocase subunit SecY [K03076]
- WS51_13910: preprotein translocase subunit YajC [K03210]
- secA (WS51_13205): preprotein translocase subunit SecA [K03070; EC 7.4.2.8]
- WS51_24405: signal recognition particle-docking protein FtsY [K03110]
- WS51_24625: preprotein translocase subunit SecB [K03071]
- WS51_13315: signal recognition particle [K03106; EC 3.6.5.4]
- WS51_00975: phospholipase C, phosphocholine-specific [K01114; EC 3.1.4.3]
- WS51_01845: phosphoesterase [K01114; EC 3.1.4.3]
- WS51_04975: phospholipase [K01114; EC 3.1.4.3]
- WS51_05720: phosphoesterase [K01114; EC 3.1.4.3]
- WS51_16100: phospholipase C, phosphocholine-specific [K01114; EC 3.1.4.3]
- WS51_25105: phospholipase C, phosphocholine-specific [K01114; EC 3.1.4.3]
- WS51_26155: phospholipase C, phosphocholine-specific [K01114; EC 3.1.4.3]
